Tryptophan metabolism - Helicobacter felistomachi
KEGG pathway hfi00380
Organism: Helicobacter felistomachi (Prokaryotes > Bacteria > Campylobacterota > Helicobacter)
Projected from a reference pathway through KEGG orthologs, so not all of it need apply to this organism.
Only part of this genome's gene assignments is listed here.
Class: Metabolism > Amino acid metabolism

[Reactions]
  (Indol-3-yl)acetamide => Indole-3-acetate. (Indol-3-yl)acetamide + H2O <=> Indole-3-acetate + Ammonia (R03096, EC 3.5.1.4). Catalysed by amidase: amiE (NHP21005_17500).
  Acetoacetyl-CoA => Acetyl-CoA. 2 Acetyl-CoA <=> CoA + Acetoacetyl-CoA (R00238, EC 2.3.1.9). Catalysed by acetyl-CoA C-acetyltransferase: fadA (NHP21005_11160).
